UMP biosynthesis via salvage pathway in Mesobacillus selenatarsenatis SF-1

Class: Pyrimidine metabolism. Proteins placed by automatic annotation (unreviewed entries).

Sub-pathway: UMP from uracil
Step 1 of 1: uracil phosphoribosyltransferase (EC 2.4.2.9). Genes: upp (SAMD00020551_0826, A0A0A8X3G4)
  UMP + diphosphate = 5-phospho-alpha-D-ribose 1-diphosphate + uracil [RHEA:13017]

Sub-pathway: UMP from uridine
Step 1 of 1: uridine/cytidine kinase (EC 2.7.1.48). Genes: udk (SAMD00020551_4298, A0A0A8X834)
  uridine + ATP = UMP + ADP + H(+) [RHEA:16825]
  cytidine + ATP = CMP + ADP + H(+) [RHEA:24674]
